# Propanoate metabolism - Pristimantibacillus lignocellulolyticus
KEGG pathway plig00640
Organism: Pristimantibacillus lignocellulolyticus (Prokaryotes > Bacteria > Bacilli > Pristimantibacillus)
Genes are placed on KEGG's reference pathway by orthology. The organism may not use every step.
Class: Metabolism > Carbohydrate metabolism

Reactions
* Oxaloacetate + Propanoyl-CoA <=> 2-Methylcitrate. 2-Methylcitrate + CoA <=> Propanoyl-CoA + Oxaloacetate + H2O (R00931, EC 2.3.3.5). Catalysed by 2-methylcitrate synthase: citZ (NAG76_13410).
* (Z)-But-2-ene-1,2,3-tricarboxylate <=> (2S,3R)-3-Hydroxybutane-1,2,3-tricarboxylate. (2S,3R)-3-Hydroxybutane-1,2,3-tricarboxylate <=> (Z)-But-2-ene-1,2,3-tricarboxylate + H2O (R04425, EC 4.2.1.99). Catalysed by aconitate hydratase A / 2-methylisocitrate dehydratase: acnA (NAG76_02630).
* Propanoyl-CoA <=> Propionyladenylate. Propionyladenylate + CoA <=> AMP + Propanoyl-CoA (R00926, EC 6.2.1.1). Catalysed by acetyl-CoA synthetase: acsA (NAG76_15575).
* Propionyladenylate <=> Propanoate. ATP + Propanoate <=> Diphosphate + Propionyladenylate (R01354, EC 6.2.1.1). Catalysed by acetyl-CoA synthetase: acsA.
* Propanoyl phosphate <=> Propanoyl-CoA. Propanoyl-CoA + Orthophosphate <=> Propanoyl phosphate + CoA (R00921, EC 2.3.1.8). Catalysed by putative phosphotransacetylase: NAG76_16845.
* 2-Oxobutanoate <=> Propanoyl-CoA. 2-Oxobutanoate + CoA <=> Propanoyl-CoA + Formate (R06987, EC 2.3.1.54). Catalysed by formate C-acetyltransferase: pflB (NAG76_00655).
* Thiamin diphosphate + 2-Oxobutanoate => 2-(alpha-Hydroxypropyl)thiamine diphosphate. 2-Oxobutanoate + Thiamin diphosphate <=> 2-(alpha-Hydroxypropyl)thiamine diphosphate + CO2 (R10996, EC 1.2.4.4). Catalysed by 2-oxoisovalerate dehydrogenase E1 component subunit alpha: NAG76_20600; 2-oxoisovalerate dehydrogenase E1 component subunit beta: NAG76_20595.
* 2-(alpha-Hydroxypropyl)thiamine diphosphate + Enzyme N6-(lipoyl)lysine <=> Enzyme N6-(S-propyldihydrolipoyl)lysine + Thiamin diphosphate (R10997, EC 1.2.4.4). Catalysed by 2-oxoisovalerate dehydrogenase E1 component subunit alpha: NAG76_20600; 2-oxoisovalerate dehydrogenase E1 component subunit beta: NAG76_20595.
* Enzyme N6-(S-propyldihydrolipoyl)lysine => Enzyme N6-(dihydrolipoyl)lysine + Propanoyl-CoA. Propanoyl-CoA + Enzyme N6-(dihydrolipoyl)lysine <=> CoA + Enzyme N6-(S-propyldihydrolipoyl)lysine (R10998, EC 2.3.1.168). Catalysed by 2-oxoisovalerate dehydrogenase E2 component (dihydrolipoyl transacylase): NAG76_20590.
* Enzyme N6-(dihydrolipoyl)lysine => Enzyme N6-(lipoyl)lysine. Enzyme N6-(dihydrolipoyl)lysine + NAD+ <=> Enzyme N6-(lipoyl)lysine + NADH + H+ (R07618, EC 1.8.1.4). Catalysed by dihydrolipoyl dehydrogenase: lpdA (NAG76_19150), lpdA (NAG76_20605).
* Propanoate <=> Propanoyl phosphate. ATP + Propanoate <=> ADP + Propanoyl phosphate (R01353, EC 2.7.2.1). Catalysed by acetate kinase: NAG76_19995.
* Propenoyl-CoA => Propanoyl-CoA. Propanoyl-CoA + NADP+ <=> Propenoyl-CoA + NADPH + H+ (R00919, EC 1.3.1.-). Catalysed by acrylyl-CoA reductase (NADPH): NAG76_16035.
* Acetyl-CoA => Malonyl-CoA. ATP + Acetyl-CoA + HCO3- <=> ADP + Orthophosphate + Malonyl-CoA (R00742, EC 6.4.1.2). Catalysed by acetyl-CoA carboxylase, biotin carboxylase subunit: accC (NAG76_20945); acetyl-CoA carboxylase carboxyl transferase subunit alpha: NAG76_13380; acetyl-CoA carboxylase carboxyl transferase subunit beta: accD (NAG76_13375); acetyl-CoA carboxylase biotin carboxyl carrier protein: accB (NAG76_20950).
* Succinate <=> Succinyl-CoA. ATP + Succinate + CoA <=> ADP + Orthophosphate + Succinyl-CoA (R00405, EC 6.2.1.5). Catalysed by succinyl-CoA synthetase alpha subunit: sucD (NAG76_16370); succinyl-CoA synthetase beta subunit: sucC (NAG76_16365).
* 2-Hydroxybutanoic acid <=> 2-Oxobutanoate. 2-Hydroxybutanoic acid + NAD+ <=> 2-Oxobutanoate + NADH + H+ (R01000, EC 1.1.1.27). Catalysed by L-lactate dehydrogenase: NAG76_04405.
* Glycerone phosphate => Methylglyoxal. Glycerone phosphate <=> Methylglyoxal + Orthophosphate (R01016, EC 4.2.3.3). Catalysed by methylglyoxal synthase: mgsA (NAG76_20075).
* Hydroxyacetone => Propane-1,2-diol. Propane-1,2-diol + NAD+ <=> Hydroxyacetone + NADH + H+ (R10717, EC 1.1.1.6). Catalysed by glycerol dehydrogenase: NAG76_01815.
* (S)-Lactaldehyde <=> Methylglyoxal. (S)-Lactaldehyde + NADP+ <=> Methylglyoxal + NADPH + H+ (R02260, EC 1.1.1.283). Catalysed by methylglyoxal/glyoxal reductase: NAG76_05570, NAG76_22000.
* (S)-Lactaldehyde <=> Methylglyoxal. (S)-Lactaldehyde + NAD+ <=> Methylglyoxal + NADH + H+ (R10715, EC 1.1.1.6). Catalysed by glycerol dehydrogenase: NAG76_01815.
